AGORA2 Enterococcus saccharolyticus 30 1, a genome-scale metabolic model of Enterococcus saccharolyticus 30 1: subsystems with one or two reactions

Benzoate degradation
1. 4-oxalocrotonate tautomerase (2HMCOXT), EC 5.3.2.6
   2-Hydroxymuconate <=> 4-Oxalocrotonate  (cytosol)
   Genes: WP_005471289.1 or HMPREF9478_RS06200
2. 4-carboxymuconolactone decarboxylase (CMLDC), EC 4.1.1.44
   2-Carboxy-2,5-dihydro-5-oxofuran-2-acetate + H+ => 5-Oxo-4,5-dihydrofuran-2-acetate + CO2  (cytosol)
   Genes: WP_005470766.1 or HMPREF9478_RS04220 or HMPREF9478_RS04225

D-Arginine and D-ornithine metabolism
1. D-Arginine:2-oxoglutarate aminotransferase (2OGAT)
   2-Oxocarboxylate + D-arginine <=> 5-Guanidino-2-oxopentanoate + D-Amino acid + H+  (cytosol)
   Genes: WP_003126719.1
2. D-Ornithine:2-oxoglutarate aminotransferase (OGAT)
   2-Oxocarboxylate + D-ornithinium(1+) <=> 5-amino-2-oxopentanoic acid + D-Amino acid + H+  (cytosol)
   Genes: WP_003126719.1

Carbon fixation pathways in prokaryotes
1. 3-Hydroxypropionyl-CoA hydro-lyase (3HPCOAHL)
   3-hydroxypropanoyl-CoA(4-) <=> H2O + acryloyl-CoA(4-)  (cytosol)
   Genes: WP_003126486.1

Butanoate metabolism
1. acetolactate decarboxylase (ACLDC), EC 4.1.1.5
   (S)-2-Acetolactate + H+ => (R)-Acetoin + CO2  (cytosol)
   Genes: WP_005469972.1 or HMPREF9478_RS00995
2. R R butanediol dehydrogenase (BTDD_RR), EC 1.1.1.4
   R R 2 3 Butanediol + NAD+ <=> (R)-Acetoin + H+ + NADH  (cytosol)
   Genes: HMPREF9478_RS09340

Zeatin biosynthesis
1. O-Acetyl-L-serine acetate-lyase (adding N6-substituted adenine) (ASAL)
   O-Acetyl-L-serine + trans-Zeatin <=> Acetate + H+ + Lupinate  (cytosol)
   Genes: WP_003126590.1

Biotin metabolism
1. biotin-carboxyl-carrier-protein:carbon-dioxide ligase (ADP-forming) (BTNCLi)
   Holocarboxylase (biotin covalent bound to Lys residue of apoC) + ATP + Bicarbonate => ADP + Carboxybiotin-carboxyl-carrier protein + H+ + phosphate  (cytosol)
   Genes: (HMPREF9478_RS06100 and HMPREF9478_RS00300 and unknown gene and HMPREF9478_RS06110) or WP_005472494.1

Atrazine degradation
1. biuret amidohydrolase (BUAMDH)
   Biuret + H2O <=> Allophanate + Ammonium  (cytosol)
   Genes: HMPREF9478_RS00215 or HMPREF9478_RS01780 or WP_003128845.1 or WP_003128139.1
2. Biuret amidohydrolase (BURTADH)
   Biuret + H2O + H+ <=> CO2 + Ammonium + Urea  (cytosol)
   Genes: WP_003128139.1 or HMPREF9478_RS01780 or HMPREF9478_RS00215 or WP_003128845.1

C5-branched dibasic acid metabolism
1. (3S)-citryl-CoA oxaloacetate-lyase (acetyl-CoA-forming) (CCOAOAAL)
   (3S)-Citryl-CoA <=> Acetyl-CoA + H+ + Oxaloacetate  (cytosol)
   Genes: WP_005472250.1
2. methyloxaloacetate carboxy-lyase (2-oxobutanoate-forming) (MOACL)
   2-Oxobutanoate + CO2 <=> H+ + Methyloxaloacetate  (cytosol)
   Genes: HMPREF9478_RS12105 or WP_005472717.1

Toluene degradation
1. 4-Carboxymethyl-4-methylbut-2-en-1,4-olide methylmutase (CMMBMM)
   4-Methylmuconolactone <=> 3-Methylmuconolactone  (cytosol)
   Genes: WP_003127192.1

Heme synthesis
1. Coproporphyrinogen Oxidase (O2 Required) (CPPPGO), EC 1.3.3.3
   Coproporphyrinogen III + 2 H+ + O2 => 2 CO2 + 2 H2O + Protoporphyrinogen IX  (cytosol)
   Genes: HMPREF9478_RS06310

Nicotine degradation
1. 2,3-Dimethylmalate pyruvate-lyase (DMMPL)
   2,3-Dimethylmalate <=> Propionate + Pyruvate  (cytosol)
   Genes: WP_003127527.1

Heparan sulfate degradation
1. B-galactosidase (Lactulose) (GALASE_LACTL)
   H2O + Lactulose => D-Fructose + D-Galactose  (cytosol)
   Genes: 742813.4.1243_16.peg or 742813.4.1923_16.peg or 742813.4.2441_12.peg or 742813.4.692_12.peg or 742813.4.929_16.peg

Ascorbate and aldarate metabolism
1. galactarate dehydratase (GALCTD), EC 4.2.1.42
   D-Galactarate => 5-Dehydro-4-deoxy-D-glucarate + H2O  (cytosol)
   Genes: WP_005471005.1
2. L-Gulono-1,4-lactone lactonohydrolase (LGCN14LACH)
   L-gulono-1,4-lactone + H2O <=> L-gulonate + H+  (cytosol)
   Genes: WP_005472933.1

Geraniol degradation
1. geranyl-diphosphate diphosphate-lyase [(3R)-linalool-forming] (GDPDPL)
   Geranyl diphosphate + H2O <=> (3R)-Linalool + Diphosphate  (cytosol)
   Genes: WP_003128085.1 or HMPREF9478_RS01560
2. geranial:NAD+ oxidoreductase (GRNLOR)
   H2O + NAD+ + trans-Citral <=> Geranic acid + 2 H+ + NADH  (cytosol)
   Genes: HMPREF9478_RS11710 or WP_005472640.1

tRNA Charging
1. Glutamyl-tRNA synthetase (GLUTRS), EC 6.1.1.17
   ATP + L-glutamate + tRNA (Glu) => AMP + L-Glutamyl-tRNA(Glu) + Diphosphate  (cytosol)
   Genes: HMPREF9478_RS13770

Glycosphingolipid metabolism
1. Beta-Galactosidase (HMR_0819), EC 3.2.1.23
   gibberellin A1(1-) + H2O => GA2 + D-Galactose  (cytosol)
   Genes: WP_005470856.1 or WP_005471217.1 or HMPREF9478_RS03425 or HMPREF9478_RS11795 or HMPREF9478_RS08690 or WP_005471960.1 or HMPREF9478_RS05910 or HMPREF9478_RS05915 or WP_005471219.1 or HMPREF9478_RS04475 or HMPREF9478_RS06305 or WP_005472125.1 or HMPREF9478_RS09345

Arachidonic acid metabolism
1. Glutathione Peroxidase (HMR_0960), EC 1.11.1.9
   5(S)-HPETE(1-) + 2 Reduced glutathione => 5(S)-HETE + Oxidized glutathione + H2O  (cytosol)
   Genes: WP_005471196.1

Biosynthesis of siderophore group nonribosomal peptides
1. isochorismatase (ICHORT), EC 3.3.2.1
   H2O + Isochorismate => 2,3-Dihydro-2,3-dihydroxybenzoate + Pyruvate  (cytosol)
   Genes: WP_003128491.1 or WP_005470828.1 or HMPREF9478_RS01755 or WP_003128133.1

Lipopolysaccharide biosynthesis
1. 3-deoxy-manno-octulosonate cytidylyltransferase (KDOCT2), EC 2.7.7.38
   CTP + 3-Deoxy-D-manno-2-octulosonate => CMP-3-deoxy-D-manno-octulosonate + Diphosphate  (cytosol)
   Genes: WP_003126872.1 or HMPREF9478_RS09830

Histone phosphorylation
1. [Protein]-L-serine epimerase (LSERE)
   Protein serine <=> [Protein]-D-serine  (cytosol)
   Genes: WP_003126674.1 or HMPREF9478_RS14595
2. ATP:protein-L-histidine N(pi)-phosphotransferase (PHPT)
   ATP + Protein histidine => ADP + H+ + Protein N-pros-phosphohistidine  (cytosol)
   Genes: HMPREF9478_RS12830 or WP_003128443.1

Limonene and pinene degradation
1. cis-2-Methyl-5-isopropylhexa-2,5-dienal dehydrogenase (MIPHDDH)
   cis-2-Methyl-5-isopropylhexa-2,5-dienal + H2O + NAD+ <=> cis-2-Methyl-5-isopropylhexa-2,5-dienoic acid + 2 H+ + NADH  (cytosol)
   Genes: WP_005472640.1 or HMPREF9478_RS11710
2. trans-2-Methyl-5-isopropylhexa-2,5-dienal dehydrogenase (TMIPHDH)
   H2O + NAD+ + trans-2-Methyl-5-isopropylhexa-2,5-dienal <=> 2 H+ + NADH + trans-2-Methyl-5-isopropylhexa-2,5-dienoic acid  (cytosol)
   Genes: WP_005472640.1 or HMPREF9478_RS11710

Aminobenzoate degradation
1. Mandelonitrile benzaldehyde-lyase (MNBZALDL)
   Benzaldehyde cyanohydrin <=> Benzaldehyde + hydrogen cyanide  (cytosol)
   Genes: WP_002362827.1

Cyanoamino acid metabolism
1. (Z)-phenylacetaldehyde-oxime hydro-lyase (PACALDOHL)
   (Z)-Phenylacetaldehyde oxime <=> Benzyl cyanide + H2O  (cytosol)
   Genes: HMPREF9478_RS01050 or HMPREF9478_RS12375 or WP_003128563.1 or HMPREF9478_RS09420 or WP_003127135.1

Oxidative phosphorylation
1. Inorganic Diphosphatase (PPA), EC 3.6.1.1
   H2O + Diphosphate => H+ + 2 phosphate  (cytosol)
   Genes: HMPREF9478_RS10300 or WP_005472302.1

Lipoate metabolism
1. RE1944 (RE1944C), EC 2.3.1.65
   ATP + Lipoate <=> lipoyl-AMP(1-) + Diphosphate  (cytosol)
   Genes: HMPREF9478_RS10765 or HMPREF9478_RS05970

Carbon fixation in photosynthetic organisms
1. Sedoheptulose 1,7-bisphosphate 1-phosphohydrolase (S17BPH)
   H2O + Sedoheptulose 1,7-bisphosphate => phosphate + Sedoheptulose 7-phosphate  (cytosol)
   Genes: HMPREF9478_RS02630 or HMPREF9478_RS11850

Isoquinoline alkaloid biosynthesis
1. S-Adenosyl-L-methionine:unsaturated-phospholipid methyltransferase (SALMMT)
   S-Adenosyl-L-methionine + Phospholipid olefinic fatty acid <=> S-Adenosyl-L-homocysteine + H+ + Phospholipid methylene fatty acid  (cytosol)
   Genes: HMPREF9478_RS05095

Tetrahydrobiopterin metabolism
1. Tetrahydrobiopterin-4A-Carbinolamine Dehydratase (THBPT4ACAMDASE)
   4a-hydroxytetrahydrobiopterin => 6,7-dihydrobiopterin + H2O  (cytosol)
   Genes: WP_003128382.1

Taurine and hypotaurine metabolism
1. Hypotaurine:NAD+ Oxidoreductase (r0381)
   H2O + Hypotaurine + NAD+ <=> H+ + NADH + Taurine  (cytosol)
   Genes: WP_005469762.1

CoA catabolism
1. ATP:Pantothenate 4-Phosphotransferase (r0679), EC 2.7.1.33
   N-[(R)-pantothenoyl]-L-cysteinate + ATP <=> N-((R)-4-Phosphopantothenoyl)-L-cysteine + ADP + H+  (cytosol)
   Genes: HMPREF9478_RS01105

Bile acid synthesis
1. Alcohol Dehydrogenase Bile Acid Biosynthesis (r0739)
   NAD+ + 5beta-cholestane-3alpha,7alpha,26-triol <=> H+ + NADH + 3alpha,7alpha-dihydroxy-5beta-cholestan-26-al  (cytosol)
   Genes: HMPREF9478_RS07635 or WP_005472820.1 or HMPREF9478_RS02320 or WP_005470824.1 or WP_005470519.1